Organism: Actinidia chinensis
Source: MapMan bin assignment (PLAZA 5.0)

Genes assigned to this bin (1):
- Actinidia26924

MapMan bin: Protein homeostasis > protein quality control > smallHsp holdase chaperone activities > class-C-V protein
Identifier: 19.1.8.5
Parent bin: Protein homeostasis > protein quality control > smallHsp holdase chaperone activities
